UDP-alpha-D-xylose biosynthesis in Gossypium tomentosum

Class: Nucleotide-sugar biosynthesis. Proteins placed by automatic annotation (unreviewed entries).

Sub-pathway: UDP-alpha-D-xylose from UDP-alpha-D-glucuronate
Step 1 of 1: UDP-glucuronate decarboxylase (EC 4.1.1.35). Genes: ES332_D10G278000v1 (A0A5D2JAN4), ES332_D05G105500v1 (A0A5D2KTP1), ES332_D04G074200v1 (A0A5D2LAU4), ES332_D03G158800v1 (A0A5D2LN93), ES332_A10G260100v1 (A0A5D2NWI2), ES332_A08G090800v1 (A0A5D2PDE9), ES332_A05G104300v1 (A0A5D2QDC4), ES332_A05G395800v1 (A0A5D2QR02), ES332_A03G055100v1 (A0A5D2R5Y9)
  UDP-alpha-D-glucuronate + H(+) = UDP-alpha-D-xylose + CO2 [RHEA:23916]

Not placed at a step:
Other members. Genes: ES332_D12G158100v1 (A0A5D2I932), ES332_D11G130200v1 (A0A5D2ILR9), ES332_D08G093300v1 (A0A5D2JRQ0), ES332_D04G147300v1 (A0A5D2LGT6), ES332_D02G071600v1 (A0A5D2LU57), ES332_D01G266300v1 (A0A5D2MF07), ES332_A12G151900v1 (A0A5D2MWX5), ES332_A11G130500v1 (A0A5D2NA94), ES332_A08G090800v1 (A0A5D2PCI3), ES332_A04G110400v1 (A0A5D2QYG3), ES332_A02G059700v1 (A0A5D2RDK4), ES332_A01G257400v1 (A0A5D2RVG0)
